Novobiocin biosynthesis - Cruoricaptor ignavus
KEGG pathway civ00401
Organism: Cruoricaptor ignavus (Prokaryotes > Bacteria > Bacteroidota > Cruoricaptor)
Derived from the reference map by orthology, which does not show that the pathway is active here.
Only part of this genome's gene assignments is listed here.
Class: Metabolism > Biosynthesis of other secondary metabolites

Reactions
* L-Tyrosine <=> 3-(4-Hydroxyphenyl)pyruvate. L-Tyrosine + 2-Oxoglutarate <=> 3-(4-Hydroxyphenyl)pyruvate + L-Glutamate (R00734, EC 2.6.1.1). Catalysed by aspartate aminotransferase: IMZ16_04420.
